Chorismate biosynthesis

Organism: Chara braunii
Source: Plant Reactome R-CBA-1119430; GO: chorismate biosynthetic process (GO:0009423)

Inferred computationally, by protein orthology, from the curated rice pathway; names of forms and residue numbers follow that pathway's proteins.

Part of: Amino acid biosynthesis

Steps, following the curated links (steps without a link are placed after those that make their inputs):

(1) 3-dehydroquinate dehydratase
3DHQ → 3-dehydro-shikimate + H2O
Takes place in: plastid stroma
Catalyst: CBR_g20188, 3-dehydroquinate dehydratase activity (EC 4.2.1.10)
Where:
  3DHQ = 3-dehydroquinate
  3-dehydro-shikimate = 3-dehydroshikimic acid
Next: step 2

(2) Shikimate 5-dehydrogenase
3-dehydro-shikimate + NADPH → SKM + NADP+
Takes place in: plastid stroma
Catalyst: CBR_g20188, shikimate 3-dehydrogenase (NADP+) activity (EC 1.1.1.25)
Where:
  SKM = shikimic acid
Next: step 3

(3) shikimate-kinase
SKM + ATP → SKMP + ADP
Takes place in: plastid stroma
Catalyst: CBR_g2957, shikimate kinase activity (EC 2.7.1.71)
Where:
  SKMP = 3-phosphoshikimic acid

(4) 2-dehydro-3-deoxyphosphoheptonate aldolase
D-erythrose-4-phosphate + H2O + PEP → 3-deoxy-D-arabino-heptulosonate-7-phosphate + Pi
Takes place in: plastid stroma
Catalyst: CBR_g23362, 3-deoxy-7-phosphoheptulonate synthase activity (EC 2.5.1.54)
Where:
  PEP = phosphonatoenolpyruvate
  3-deoxy-D-arabino-heptulosonate-7-phosphate = 7-phospho-2-dehydro-3-deoxy-D-arabino-heptonic acid

(5) Chorismate synthase
5-enolpyruvyl-shikimate-3-phosphate + Pi → CRSM
Takes place in: plastid stroma
Catalyst: CBR_g41627, chorismate synthase activity (EC 4.2.3.5)
Where:
  5-enolpyruvyl-shikimate-3-phosphate = 5-O-(1-carboxyvinyl)-3-phosphoshikimic acid
  CRSM = chorismic acid

Participating genes (4): CBR_g20188, CBR_g23362, CBR_g2957, CBR_g41627